# Citrate cycle (TCA cycle) - Streptomyces qinzhouensis
KEGG pathway sqz00020
Organism: Streptomyces qinzhouensis (Prokaryotes > Bacteria > Actinomycetota > Streptomyces)
The steps and any description are KEGG's general ones. This genome's genes are matched to them by orthology.
Class: Metabolism > Carbohydrate metabolism

The citrate cycle (TCA cycle, Krebs cycle) is an important aerobic pathway for the final steps of the oxidation of carbohydrates and fatty acids. The cycle starts with acetyl-CoA, the activated form of acetate, derived from glycolysis and pyruvate oxidation for carbohydrates and from beta oxidation of fatty acids. The two-carbon acetyl group in acetyl-CoA is transferred to the four-carbon compound of oxaloacetate to form the six-carbon compound of citrate. In a series of reactions two carbons in citrate are oxidized to CO2 and the reaction pathway supplies NADH for use in the oxidative phosphorylation and other metabolic processes. The pathway also supplies important precursor metabolites including 2-oxoglutarate. At the end of the cycle the remaining four-carbon part is transformed back to oxaloacetate. According to the genome sequence data, many organisms seem to lack genes for the full cycle, but contain genes for specific segments.

Citrate cycle (TCA cycle, Krebs cycle) (module M00009, complete in this genome):
Step 1: Acetyl-CoA + Oxaloacetate <=> Citrate. Citrate + CoA <=> Acetyl-CoA + H2O + Oxaloacetate (R00351, EC 2.3.3.1, 2.3.3.5). Catalysed by citrate synthase: FQU76_10150, FQU76_13720; 2-methylcitrate synthase: FQU76_30875.
Step 2: Citrate <=> Isocitrate. Citrate <=> cis-Aconitate + H2O (R01325, EC 4.2.1.3). Catalysed by aconitate hydratase A / 2-methylisocitrate dehydratase: acnA (FQU76_26910). Then: Isocitrate <=> cis-Aconitate + H2O (R01900, EC 4.2.1.3). Catalysed by aconitate hydratase A / 2-methylisocitrate dehydratase: acnA. Alternatively: Citrate <=> Isocitrate (R01324, EC 4.2.1.3). Catalysed by aconitate hydratase A / 2-methylisocitrate dehydratase: acnA.
Step 3: Isocitrate => 2-Oxoglutarate. Isocitrate + NADP+ <=> Oxalosuccinate + NADPH + H+ (R01899, EC 1.1.1.42). Catalysed by isocitrate dehydrogenase: FQU76_02300. Then: Oxalosuccinate <=> 2-Oxoglutarate + CO2 (R00268, EC 1.1.1.42). Catalysed by isocitrate dehydrogenase: FQU76_02300. Alternatively: Isocitrate + NADP+ <=> 2-Oxoglutarate + CO2 + NADPH + H+ (R00267, EC 1.1.1.42). Catalysed by isocitrate dehydrogenase: FQU76_02300.
Step 4: 2-Oxoglutarate + Enzyme N6-(lipoyl)lysine => [Dihydrolipoyllysine-residue succinyltransferase] S-succinyldihydrolipoyllysine. 2-Oxoglutarate + Thiamin diphosphate <=> 3-Carboxy-1-hydroxypropyl-ThPP + CO2 (R00621, EC 1.2.4.2). Catalysed by multifunctional 2-oxoglutarate metabolism enzyme: FQU76_23455. Then: 3-Carboxy-1-hydroxypropyl-ThPP + Enzyme N6-(lipoyl)lysine <=> [Dihydrolipoyllysine-residue succinyltransferase] S-succinyldihydrolipoyllysine + Thiamin diphosphate (R03316, EC 1.2.4.2). Catalysed by multifunctional 2-oxoglutarate metabolism enzyme: FQU76_23455. Alternatively: 2-Oxoglutarate + Enzyme N6-(lipoyl)lysine <=> [Dihydrolipoyllysine-residue succinyltransferase] S-succinyldihydrolipoyllysine + CO2 (R01700, EC 1.2.4.2). Catalysed by multifunctional 2-oxoglutarate metabolism enzyme: FQU76_23455.
Step 5: [Dihydrolipoyllysine-residue succinyltransferase] S-succinyldihydrolipoyllysine <=> Succinyl-CoA + Enzyme N6-(dihydrolipoyl)lysine. Succinyl-CoA + Enzyme N6-(dihydrolipoyl)lysine <=> CoA + [Dihydrolipoyllysine-residue succinyltransferase] S-succinyldihydrolipoyllysine (R02570, EC 2.3.1.61). Catalysed by multifunctional 2-oxoglutarate metabolism enzyme: FQU76_23455.
Step 6: Enzyme N6-(dihydrolipoyl)lysine <=> Enzyme N6-(lipoyl)lysine. Enzyme N6-(dihydrolipoyl)lysine + NAD+ <=> Enzyme N6-(lipoyl)lysine + NADH + H+ (R07618, EC 1.8.1.4). Catalysed by dihydrolipoyl dehydrogenase: lpdA (FQU76_07510).
* Alternative to steps 4-5: 2-Oxoglutarate <=> Succinyl-CoA. 2 Reduced ferredoxin + Succinyl-CoA + CO2 + 2 H+ <=> 2 Oxidized ferredoxin + 2-Oxoglutarate + CoA (R01197, EC 1.2.7.11, 1.2.7.3). Catalysed by 2-oxoglutarate/2-oxoacid ferredoxin oxidoreductase subunit alpha: FQU76_20340; 2-oxoglutarate/2-oxoacid ferredoxin oxidoreductase subunit beta: FQU76_20335.
Step 7: Succinyl-CoA <=> Succinate. ATP + Succinate + CoA <=> ADP + Orthophosphate + Succinyl-CoA (R00405, EC 6.2.1.5). Catalysed by succinyl-CoA synthetase alpha subunit: sucD (FQU76_21215); succinyl-CoA synthetase beta subunit: sucC (FQU76_21210).
Step 8: Succinate <=> Fumarate. Quinone + Succinate <=> Hydroquinone + Fumarate (R02164, EC 1.3.5.1). Catalysed by succinate dehydrogenase flavoprotein subunit: FQU76_21400, FQU76_22645, FQU76_31320; succinate dehydrogenase iron-sulfur subunit: FQU76_21395, FQU76_22640, FQU76_31325; succinate dehydrogenase cytochrome b subunit: sdhC (FQU76_21410), FQU76_31315; succinate dehydrogenase membrane anchor subunit: FQU76_21405.
Step 9: Fumarate <=> (S)-Malate. (S)-Malate <=> Fumarate + H2O (R01082, EC 4.2.1.2). Catalysed by fumarate hydratase, class I: FQU76_22505; fumarate hydratase, class II: FQU76_22495.
Step 10: (S)-Malate <=> Oxaloacetate. (S)-Malate + NAD+ <=> Oxaloacetate + NADH + H+ (R00342, EC 1.1.1.37). Catalysed by malate dehydrogenase: FQU76_21265.

Pyruvate oxidation, pyruvate => acetyl-CoA (module M00307, complete in this genome):
Step 1: Pyruvate + Thiamin diphosphate => 2-(alpha-Hydroxyethyl)thiamine diphosphate. Pyruvate + Thiamin diphosphate <=> 2-(alpha-Hydroxyethyl)thiamine diphosphate + CO2 (R00014, EC 1.2.4.1). Catalysed by pyruvate dehydrogenase E1 component: aceE (FQU76_07525), aceE (FQU76_08600).
Step 2: 2-(alpha-Hydroxyethyl)thiamine diphosphate + Enzyme N6-(lipoyl)lysine <=> [Dihydrolipoyllysine-residue acetyltransferase] S-acetyldihydrolipoyllysine + Thiamin diphosphate (R03270, EC 1.2.4.1). Catalysed by pyruvate dehydrogenase E1 component: aceE.
Step 3: [Dihydrolipoyllysine-residue acetyltransferase] S-acetyldihydrolipoyllysine <=> Acetyl-CoA + Enzyme N6-(dihydrolipoyl)lysine. Acetyl-CoA + Enzyme N6-(dihydrolipoyl)lysine <=> CoA + [Dihydrolipoyllysine-residue acetyltransferase] S-acetyldihydrolipoyllysine (R02569, EC 2.3.1.12). Catalysed by pyruvate dehydrogenase E2 component (dihydrolipoyllysine-residue acetyltransferase): sucB (FQU76_07515).
* Alternative to steps 1-3: Pyruvate => Acetyl-CoA. Pyruvate + CoA + NAD+ <=> Acetyl-CoA + CO2 + NADH + H+ (R00209, EC 1.2.1.104). Catalysed by pyruvate dehydrogenase E1 component: aceE; dihydrolipoyl dehydrogenase: lpdA; pyruvate dehydrogenase E2 component (dihydrolipoyllysine-residue acetyltransferase): sucB. Alternatively: 2 Reduced ferredoxin + Acetyl-CoA + CO2 + 2 H+ <=> 2 Oxidized ferredoxin + Pyruvate + CoA (R01196, EC 1.2.7.11). Catalysed by 2-oxoglutarate/2-oxoacid ferredoxin oxidoreductase subunit alpha: FQU76_20340; 2-oxoglutarate/2-oxoacid ferredoxin oxidoreductase subunit beta: FQU76_20335.
Step 4: Enzyme N6-(dihydrolipoyl)lysine <=> Enzyme N6-(lipoyl)lysine. Reaction R07618 (lpdA), as in step 6 of module M00009.

Further reactions:
* Oxaloacetate => Phosphoenolpyruvate. GTP + Oxaloacetate <=> GDP + Phosphoenolpyruvate + CO2 (R00431, EC 4.1.1.32). Catalysed by phosphoenolpyruvate carboxykinase (GTP): FQU76_21935.
* Oxaloacetate => Phosphoenolpyruvate. ITP + Oxaloacetate <=> IDP + Phosphoenolpyruvate + CO2 (R00726, EC 4.1.1.32). Catalysed by phosphoenolpyruvate carboxykinase (GTP): FQU76_21935.

Modules complete in this genome:
* Citrate cycle, first carbon oxidation, oxaloacetate => 2-oxoglutarate (M00010)
* Citrate cycle, second carbon oxidation, 2-oxoglutarate => oxaloacetate (M00011)
* Gluconeogenesis, oxaloacetate => fructose-6P (M00003)
* Citrate cycle (TCA cycle, Krebs cycle) (M00009)
* Pyruvate oxidation, pyruvate => acetyl-CoA (M00307)
* Methylcitrate cycle (M00982)
